Gut microbiome atlas model msp_1039: Pyruvate metabolism
Organism: unclassified Ruminococcaceae (metagenomic species pangenome msp_1039)
9 reactions.
The model file names no subsystems; reactions are grouped by the subsystem or pathway that their identifiers have in BiGG, VMH, KEGG or MetaCyc, so a group may be only a fragment of its pathway.

- PPi + AMP + Phosphoenolpyruvate -> ATP + Phosphate + Pyruvate + H+ in the cytosol. ATP:pyruvate,orthophosphate phosphotransferase (EC 2.7.9.1), no gene assigned.
- CoA + Pyruvate -> Acetyl-CoA + Formate in the cytosol. Acetyl-CoA:formate C-acetyltransferase (EC 2.3.1.54), no gene assigned.
- NAD + L-Malate <-> NADH + CO2 + Pyruvate in the cytosol. (S)-Malate:NADP+ oxidoreductase(oxaloacetate-decarboxylating) (EC 1.1.1.38, 1.1.1.39, 1.1.1.40, 4.1.1.3), no gene assigned.
- NADP + L-Malate <-> NADPH + CO2 + Pyruvate in the cytosol. (S)-Malate:NADP+ oxidoreductase(oxaloacetate-decarboxylating) (EC 1.1.1.38, 1.1.1.39, 1.1.1.40, 4.1.1.3), no gene assigned.
- Oxaloacetate + H+ -> CO2 + Pyruvate in the cytosol. Oxaloacetate carboxy-lyase (EC 4.1.1.3), no gene assigned.
- CoA + Acetyl adenylate -> AMP + Acetyl-CoA in the cytosol. Acetyl adenylate:CoA ligase (AMP-forming) (EC 6.2.1.1), no gene assigned.
- PPi + Acetyl adenylate -> ATP + Acetate + H+ in the cytosol. Acetate:CoA ligase (AMP-forming) (EC 6.2.1.1), no gene assigned.
- H2O + (R)-S-Lactoylglutathione -> GSH + H+ + D-Lactate in the cytosol. S-(2-Hydroxyacyl)glutathione hydrolase (EC 3.1.2.6), no gene assigned.
- Phosphoenolpyruvate + NDP -> Pyruvate + NTP in the cytosol. NTP:pyruvate O2-phosphotransferase (EC 2.7.1.40), no gene assigned.